Organism: Petunia axillaris
Source: MapMan bin assignment (PLAZA 5.0)

Genes assigned to this bin (1):
- Peaxi162Scf00111g00222

MapMan bin: Vesicle trafficking > post-Golgi trafficking > vesicle tethering > HOPS/CORVET tethering complexes > component VPS16/VCL1
Identifier: 22.3.4.9.2
Parent bin: Vesicle trafficking > post-Golgi trafficking > vesicle tethering > HOPS/CORVET tethering complexes
